L-methionine biosynthesis via de novo pathway in Deinococcus arboris

Class: Amino-acid biosynthesis. Proteins placed by automatic annotation (unreviewed entries).

Sub-pathway: L-homoserine from L-aspartate
Step 1 of 3: aspartate kinase (EC 2.7.2.4). Genes: GO986_19270 (A0A7C9IEI7)
  L-aspartate + ATP = 4-phospho-L-aspartate + ADP [RHEA:23776]
Step 2 of 3: aspartate-semialdehyde dehydrogenase (EC 1.2.1.11). Genes: asd (GO986_07110, A0A7C9HQX1)
  L-aspartate 4-semialdehyde + phosphate + NADP(+) = 4-phospho-L-aspartate + NADPH + H(+) [RHEA:24284]

Sub-pathway: L-methionine from L-homocysteine (MetH route)
Step 1 of 1: methionine synthase (EC 2.1.1.13). Genes: metH (GO986_05790, A0A7C9HQL4)
  (6S)-5-methyl-5,6,7,8-tetrahydrofolate + L-homocysteine = (6S)-5,6,7,8-tetrahydrofolate + L-methionine [RHEA:11172]

Sub-pathway: O-acetyl-L-homoserine from L-homoserine
Step 1 of 1: homoserine O-acetyltransferase (EC 2.3.1.31). Genes: metXA (GO986_20960, A0A7C9HU94)
  L-homoserine + acetyl-CoA = O-acetyl-L-homoserine + CoA [RHEA:13701]

Not placed at a step:
Other members. Genes: GO986_07420 (A0A7C9HR63)
